CTP biosynthesis via de novo pathway in Ephemerocybe angulata

Class: Pyrimidine metabolism. Proteins placed by automatic annotation (unreviewed entries).

Sub-pathway: CTP from UDP
Step 2 of 2: CTP synthase (glutamine hydrolyzing) (EC 6.3.4.2). Genes: D9611_013198 (A0A8H5BU97), DFP72DRAFT_927464 (A0A8H6HDF0), DFP72DRAFT_890063 (A0A8H6I2R2)
  UTP + L-glutamine + ATP + H2O = CTP + L-glutamate + ADP + phosphate + 2 H(+) [RHEA:26426]
